Pathway: Carotenoid biosynthesis - Rhizobium grahamii
KEGG pathway rgr00906
Organism: Rhizobium grahamii (Prokaryotes > Bacteria > Alphaproteobacteria > Rhizobium)
Projected from a reference pathway through KEGG orthologs, so not all of it need apply to this organism.
Class: Metabolism > Metabolism of terpenoids and polyketides

## Reactions
* Geranylgeranyl diphosphate => Prephytoene diphosphate. 2 Geranylgeranyl diphosphate <=> Diphosphate + Prephytoene diphosphate (R02065, EC 2.5.1.32). Catalysed by 15-cis-phytoene synthase: FZ934_05615.
* Prephytoene diphosphate => 15-cis-Phytoene. Prephytoene diphosphate <=> Diphosphate + 15-cis-Phytoene (R04218, EC 2.5.1.32). Catalysed by 15-cis-phytoene synthase: FZ934_05615.
* Prephytoene diphosphate => 15-cis-Phytoene. Prephytoene diphosphate <=> all-trans-Phytoene + Diphosphate (R07270, EC 2.5.1.32). Catalysed by 15-cis-phytoene synthase: FZ934_05615.
